Organism: Pontibacter virosus. Proteins placed by automatic annotation (unreviewed entries).

Sub-pathway: L-valine from pyruvate
Step 1 of 4: acetolactate synthase (EC 2.2.1.6). Genes: C8E01_102296 (A0A2U1B364)
  2 pyruvate + H(+) = (2S)-2-acetolactate + CO2 [RHEA:25249]
Step 3 of 4: dihydroxy-acid dehydratase (EC 4.2.1.9). Genes: ilvD (C8E01_102297, A0A2U1B374)
  (2R)-2,3-dihydroxy-3-methylbutanoate = 3-methyl-2-oxobutanoate + H2O [RHEA:24809]
  (2R,3R)-2,3-dihydroxy-3-methylpentanoate = (S)-3-methyl-2-oxopentanoate + H2O [RHEA:27694]
Step 4 of 4: branched-chain-amino-acid transaminase (EC 2.6.1.42). Genes: C8E01_104240 (A0A2U1AZM2)
  L-leucine + 2-oxoglutarate = 4-methyl-2-oxopentanoate + L-glutamate [RHEA:18321]
  L-isoleucine + 2-oxoglutarate = (S)-3-methyl-2-oxopentanoate + L-glutamate [RHEA:24801]
  L-valine + 2-oxoglutarate = 3-methyl-2-oxobutanoate + L-glutamate [RHEA:24813]
Step 4 of 4: branched-chain-amino-acid transaminase (EC 2.6.1.42). Genes: ilvE (C8E01_102298, A0A2U1B3E6)
  L-leucine + 2-oxoglutarate = 4-methyl-2-oxopentanoate + L-glutamate [RHEA:18321]
  L-valine + 2-oxoglutarate = 3-methyl-2-oxobutanoate + L-glutamate [RHEA:24813]
  L-isoleucine + 2-oxoglutarate = (S)-3-methyl-2-oxopentanoate + L-glutamate [RHEA:24801]

Not placed at a step:
Other members. Genes: C8E01_102294 (A0A2U1B3M0)

Pathway: L-valine biosynthesis (amino-acid biosynthesis) in Pontibacter virosus.
